Organism: Scrofimicrobium canadense. Proteins placed by automatic annotation (unreviewed entries).

Sub-pathway: sn-glycerol 3-phosphate from glycerol
Step 1 of 1: glycerol kinase (EC 2.7.1.30). Genes: glpK (FYJ24_01120, A0A6N7W268)
  glycerol + ATP = sn-glycerol 3-phosphate + ADP + H(+) [RHEA:21644]

Sub-pathway: glycerone phosphate from sn-glycerol 3-phosphate (anaerobic route)
Step 1 of 1: glycerol-3-phosphate dehydrogenase (EC 1.1.5.3). Genes: glpA (FYJ24_02660, A0A6N7VRU8)
  a quinone + sn-glycerol 3-phosphate = dihydroxyacetone phosphate + a quinol [RHEA:18977]

Pathway: glycerol degradation via glycerol kinase pathway (polyol metabolism) in Scrofimicrobium canadense.
